Siroheme biosynthesis in Geomicrobium halophilum

Class: Porphyrin-containing compound metabolism. Proteins placed by automatic annotation (unreviewed entries).

Sub-pathway: sirohydrochlorin from precorrin-2
Step 1 of 1: precorrin-2 dehydrogenase (EC 1.3.1.76). Genes: HNR44_002089 (A0A841PUX8)
  precorrin-2 + NAD(+) = sirohydrochlorin + NADH + 2 H(+) [RHEA:15613]
